Pentose phosphate pathway in Burkholderia vietnamiensis (strain G4 / LMG 22486)
Subsystem of Path2Models BMID000000141232, a genome-scale metabolic model of Burkholderia vietnamiensis (strain G4 / LMG 22486). It holds 27 reactions and 49 genes.
The model assigns no subsystems; reactions are grouped by the KEGG pathway of their KEGG reaction, so a group may be only a fragment of its pathway. Arrows are two-way because the pipeline did not curate directions.

1. D-fructose-1,6-bisphosphate D-glyceraldehyde-3-phosphate-lyase (glycerone-phosphate-forming), EC 4.1.2.13
   D-fructofuranose 1,6-bisphosphate(4-) <-> D-glyceraldehyde 3-phosphate + glycerone phosphate  (intracellular)
   Genes: Bcep1808_2741 or MetaCyc_GJNA_2812_MONOMER

2. 2-dehydro-3-deoxy-D-gluconate-6-phosphate D-glyceraldehyde-3-phosphate-lyase, EC 4.1.2.-, 4.1.2.14
   pyruvate + D-glyceraldehyde 3-phosphate <-> 2-dehydro-3-deoxy-6-phosphonato-D-gluconate(3-)  (intracellular)
   Genes: Bcep1808_0629 or MetaCyc_GJNA_650_MONOMER

3. ATP:2-dehydro-3-deoxy-D-gluconate 6-phosphotransferase, EC 2.7.1.45
   H(+) + 2-dehydro-3-deoxy-6-phosphonato-D-gluconate(3-) + ADP <-> ATP + 2-dehydro-3-deoxy-D-gluconate  (intracellular)
   Genes: Bcep1808_1677

4. 6-Phospho-D-gluconate hydro-lyase(2-dehydro-3-deoxy-6-phospho-D-gluconate-forming), EC 4.2.1.12
   H2O + 2-dehydro-3-deoxy-6-phosphonato-D-gluconate(3-) <-> 6-phosphonatooxy-D-gluconate  (intracellular)
   Genes: Bcep1808_0628 or MetaCyc_GJNA_649_MONOMER

5. 6-phospho-D-gluconate:NADP+ 2-oxidoreductase (decarboxylating), EC 1.1.1.-, 1.1.1.44
   CO(2) + D-ribulose 5-phosphate(2-) + NADPH <-> 6-phosphonatooxy-D-gluconate + NADP(+)  (intracellular)
   Genes: Bcep1808_4384 or MetaCyc_GJNA_4466_MONOMER or MetaCyc_GJNA_6365_MONOMER or MetaCyc_GJNA_294_MONOMER or MetaCyc_GJNA_890_MONOMER

6. 6-Phospho-D-glucono-1,5-lactone lactonohydrolase, EC 3.1.1.31
   H2O + 6-O-phosphono-D-glucono-1,5-lactone <-> H(+) + 6-phosphonatooxy-D-gluconate  (intracellular)
   Genes: Bcep1808_0882 or Bcep1808_2255 or MetaCyc_GJNA_906_MONOMER

7. ATP:D-Gluconate 6-phosphotransferase, EC 2.7.1.12
   H(+) + 6-phosphonatooxy-D-gluconate + ADP <-> ATP + D-gluconate  (intracellular)
   Genes: Bcep1808_0631 or MetaCyc_GJNA_652_MONOMER

8. D-Gluconate:(acceptor) 2-oxidoreductase, EC 1.1.99.3
   H(+) + D-gluconate + FAD <-> H(+) + FADH2 + 2-dehydro-D-gluconate  (intracellular)
   Genes: Bcep1808_4793 or Bcep1808_4794 or Bcep1808_1675

9. D-gluconate:NADP+ 2-oxidoreductase, EC 1.1.1.215
   H(+) + 2-dehydro-D-gluconate + NADPH <-> D-gluconate + NADP(+)  (intracellular)
   Genes: Bcep1808_1675 or Bcep1808_4793 or Bcep1808_4794 or MetaCyc_GJNA_1721_MONOMER

10. D-Glucono-1,5-lactone lactonohydrolase, EC 3.1.1.17
   H2O + D-glucono-1,5-lactone <-> H(+) + D-gluconate  (intracellular)

11. D-glucose-6-phosphate:NADP+ 1-oxidoreductase, EC 1.1.1.49
   H(+) + 6-O-phosphono-D-glucono-1,5-lactone + NADPH <-> NADP(+) + beta-D-glucose 6-phosphate(2-)  (intracellular)
   Genes: Bcep1808_0883 or Bcep1808_3601 or MetaCyc_GJNA_907_MONOMER or MetaCyc_GJNA_3682_MONOMER

12. alpha-D-Glucose 6-phosphate ketol-isomerase, EC 5.1.3.15, 5.3.1.9
   alpha-D-glucose 6-phosphate(2-) <-> beta-D-glucose 6-phosphate(2-)  (intracellular)
   Genes: Bcep1808_1849 or Bcep1808_3217

13. beta-D-Glucose:NADP+ 1-oxoreductase, EC 1.1.1.119, 1.1.1.47
   H(+) + D-glucono-1,5-lactone + NADPH <-> beta-D-glucose + NADP(+)  (intracellular)
   Genes: MetaCyc_GJNA_2428_MONOMER

14. Sedoheptulose-7-phosphate:D-glyceraldehyde-3-phosphate glycolaldehyde transferase, EC 2.2.1.1
   sedoheptulose 7-phosphate(2-) + D-glyceraldehyde 3-phosphate <-> D-xylulose 5-phosphate(2-) + D-ribose 5-phosphate  (intracellular)
   Genes: Bcep1808_0611 or MetaCyc_GJNA_632_MONOMER

15. ATP:D-ribose-5-phosphate diphosphotransferase, EC 2.7.6.1
   H(+) + AMP + 5-phosphoribosyl diphosphate <-> ATP + D-ribose 5-phosphate  (intracellular)
   Genes: Bcep1808_2907 or MetaCyc_GJNA_2980_MONOMER

16. ATP:D-ribose 5-phosphotransferase, EC 2.7.1.15
   H(+) + ADP + D-ribose 5-phosphate <-> ATP + beta-D-ribose  (intracellular)
   Genes: Bcep1808_1423 or Bcep1808_1562

17. D-ribose-5-phosphate aldose-ketose-isomerase, EC 5.3.1.20, 5.3.1.6
   D-ribulose 5-phosphate(2-) <-> D-ribose 5-phosphate  (intracellular)
   Genes: Bcep1808_1513 or MetaCyc_GJNA_1557_MONOMER

18. D-Ribose 1,5-phosphomutase, EC 5.4.2.2, 5.4.2.7
   alpha-D-ribose 1-phosphate(2-) <-> D-ribose 5-phosphate  (intracellular)
   Genes: Bcep1808_0826 or Bcep1808_6499

19. D-Ribulose-5-phosphate 3-epimerase, EC 5.1.3.1
   D-xylulose 5-phosphate(2-) <-> D-ribulose 5-phosphate(2-)  (intracellular)
   Genes: Bcep1808_0513 or MetaCyc_GJNA_528_MONOMER

20. D-Fructose 6-phosphate:D-glyceraldehyde-3-phosphate glycolaldehyde transferase, EC 2.2.1.1
   D-xylulose 5-phosphate(2-) + D-erythrose 4-phosphate(2-) <-> D-glyceraldehyde 3-phosphate + beta-D-fructofuranose 6-phosphate(2-)  (intracellular)
   Genes: Bcep1808_0611 or MetaCyc_GJNA_632_MONOMER

21. sedoheptulose-7-phosphate:D-glyceraldehyde-3-phosphate glyceronetransferase, EC 2.2.1.2
   D-erythrose 4-phosphate(2-) + beta-D-fructofuranose 6-phosphate(2-) <-> sedoheptulose 7-phosphate(2-) + D-glyceraldehyde 3-phosphate  (intracellular)
   Genes: Bcep1808_2425 or MetaCyc_GJNA_2493_MONOMER

22. ATP:D-fructose-6-phosphate 1-phosphotransferase, EC 2.7.1.11
   H(+) + D-fructofuranose 1,6-bisphosphate(4-) + ADP <-> ATP + beta-D-fructofuranose 6-phosphate(2-)  (intracellular)
   Genes: Bcep1808_6309 or Bcep1808_0934 or MetaCyc_GJNA_6398_MONOMER

23. D-Fructose-1,6-bisphosphate 1-phosphohydrolase, EC 3.1.3.11
   H2O + D-fructofuranose 1,6-bisphosphate(4-) <-> beta-D-fructofuranose 6-phosphate(2-) + phosphate  (intracellular)
   Genes: Bcep1808_0934 or Bcep1808_6309 or MetaCyc_GJNA_964_MONOMER

24. alpha-D-Glucose 6-phosphate ketol-isomerase, EC 5.3.1.9
   beta-D-fructofuranose 6-phosphate(2-) <-> alpha-D-glucose 6-phosphate(2-)  (intracellular)
   Genes: Bcep1808_1849 or Bcep1808_3217 or MetaCyc_GJNA_1896_MONOMER or MetaCyc_GJNA_3290_MONOMER

25. ADP:D-fructose-6-phosphate 1-phosphotransferase, EC 2.7.1.146
   H(+) + AMP + D-fructofuranose 1,6-bisphosphate(4-) <-> ADP + beta-D-fructofuranose 6-phosphate(2-)  (intracellular)
   Genes: Bcep1808_0934 or Bcep1808_6309

26. R02750, EC 2.7.1.15
   H(+) + 2-deoxy-D-ribofuranose 5-phosphate(2-) + ADP <-> ATP + Deoxyribose  (intracellular)
   Genes: Bcep1808_1423 or Bcep1808_1562

27. ATP:(R)-glycerate 2-phosphotransferase, EC 2.7.1.165, 2.7.1.31
   H(+) + 2-phospho-D-glycerate + ADP <-> D-glycerate + ATP  (intracellular)
   Genes: MetaCyc_GJNA_1906_MONOMER

Genes: Bcep1808_2741, MetaCyc_GJNA_2812_MONOMER, Bcep1808_6309, Bcep1808_0934, MetaCyc_GJNA_6398_MONOMER, MetaCyc_GJNA_964_MONOMER, Bcep1808_1849, Bcep1808_3217, MetaCyc_GJNA_1896_MONOMER, MetaCyc_GJNA_3290_MONOMER, Bcep1808_0629, MetaCyc_GJNA_650_MONOMER, Bcep1808_1423, Bcep1808_1562, Bcep1808_2907, MetaCyc_GJNA_2980_MONOMER, Bcep1808_0611, MetaCyc_GJNA_632_MONOMER, Bcep1808_1513, MetaCyc_GJNA_1557_MONOMER, Bcep1808_0513, MetaCyc_GJNA_528_MONOMER, Bcep1808_4384, MetaCyc_GJNA_4466_MONOMER, MetaCyc_GJNA_6365_MONOMER, MetaCyc_GJNA_294_MONOMER, MetaCyc_GJNA_890_MONOMER, Bcep1808_0882, Bcep1808_2255, MetaCyc_GJNA_906_MONOMER, Bcep1808_0883, Bcep1808_3601, MetaCyc_GJNA_907_MONOMER, MetaCyc_GJNA_3682_MONOMER, Bcep1808_1677, Bcep1808_0628, MetaCyc_GJNA_649_MONOMER, Bcep1808_0631, MetaCyc_GJNA_652_MONOMER, Bcep1808_4793, Bcep1808_4794, Bcep1808_1675, Bcep1808_2425, MetaCyc_GJNA_2493_MONOMER, Bcep1808_0826, Bcep1808_6499, MetaCyc_GJNA_1721_MONOMER, MetaCyc_GJNA_2428_MONOMER, MetaCyc_GJNA_1906_MONOMER